# Photosynthesis > photophosphorylation > photosystem II > PS-II complex

Organism: Triticum dicoccoides
Source: MapMan bin assignment (PLAZA 5.0)

Photosynthesis > photophosphorylation > photosystem II > PS-II complex > reaction center complex (30):
LOC119287858, LOC119336132, LOC119364396, LOC119366595, TRIDC1AG022590, TRIDC1AG022600, TRIDC1AG022610, TRIDC1BG030310, TRIDC1BG066830, TRIDC2AG035140, TRIDC2BG041170, TRIDC2BG089200, TRIDC3AG049590, TRIDC3BG008610, TRIDC4AG023580, TRIDC4AG059840, TRIDC4AG060340, TRIDC4BG024070, TRIDC5AG037570, TRIDC5AG069340, TRIDC6AG019970, TRIDC6BG012720, TRIDC6BG035980, TRIDC6BG036000, TRIDC7AG024830,
TRIDC7AG024870, TRIDC7AG054080, TRIDC7BG017420, TRIDC7BG057110, TRIDC7BG074890

Photosynthesis > photophosphorylation > photosystem II > PS-II complex > component PsbTn (2):
- LOC119314877 (photosystem II 5 kDa protein, chloroplastic-like)
- LOC119323834 (photosystem II 5 kDa protein, chloroplastic-like)

Photosynthesis > photophosphorylation > photosystem II > PS-II complex > component PsbW (9):
TRIDC1AG048480 TRIDC1AG048450 LOC119348919 TRIDC3BG051680 TRIDC1BG055160 TRIDC1BG055620 TRIDC1BG055150 TRIDC3AG045500 LOC119320057

Photosynthesis > photophosphorylation > photosystem II > PS-II complex > component PsbX (3):
LOC119353329, LOC119362467, TRIDC4BG028300

Photosynthesis > photophosphorylation > photosystem II > PS-II complex > component PsbY (2):
LOC119336819, LOC119329167

Photosynthesis > photophosphorylation > photosystem II > PS-II complex > component PsbZ (9):
TRIDC1BG051620 TRIDC2AG008230 TRIDC3AG049570 TRIDC4AG059820 TRIDC4BG027030 TRIDC4BG057460 TRIDC5AG069350 TRIDC7AG078310 TRIDC7BG017660

Photosynthesis > photophosphorylation > photosystem II > PS-II complex > oxygen-evolving center (OEC) extrinsic components (5):
LOC119363737, LOC119363837, LOC119354635, LOC119354556, LOC119363410

Photosynthesis > photophosphorylation > photosystem II > PS-II complex > component PsbH (6):
TRIDC1AG019750, TRIDC1AG064920, TRIDC4AG060280, TRIDC6BG004550, TRIDC6BG017840, TRIDC7AG039850

Photosynthesis > photophosphorylation > photosystem II > PS-II complex > component PsbJ (4):
- TRIDC1BG007790
- TRIDC2BG018150
- TRIDC5BG007190
- TRIDC6AG022490

Photosynthesis > photophosphorylation > photosystem II > PS-II complex > component PsbK (9):
TRIDC7BG013640, TRIDC7BG017680, TRIDC4AG024210, TRIDC2BG084860, TRIDC5BG079270, TRIDC5AG060880, TRIDC4BG027000, TRIDC2AG035060, TRIDC4BG012550

Photosynthesis > photophosphorylation > photosystem II > PS-II complex > component PsbL (1):
- TRIDC4AG060350

Photosynthesis > photophosphorylation > photosystem II > PS-II complex > component PsbR (6):
LOC119325399 TRIDC2BG039430 LOC119323392 TRIDC2AG032840 LOC119318422 LOC119318301

Identifier: 1.1.1.2
Parent bin: Photosynthesis > photophosphorylation > photosystem II
Child terms with annotated genes: Photosynthesis > photophosphorylation > photosystem II > PS-II complex > reaction center complex (30); Photosynthesis > photophosphorylation > photosystem II > PS-II complex > component PsbTn (2); Photosynthesis > photophosphorylation > photosystem II > PS-II complex > component PsbW (9); Photosynthesis > photophosphorylation > photosystem II > PS-II complex > component PsbX (3); Photosynthesis > photophosphorylation > photosystem II > PS-II complex > component PsbY (2); Photosynthesis > photophosphorylation > photosystem II > PS-II complex > component PsbZ (9); Photosynthesis > photophosphorylation > photosystem II > PS-II complex > oxygen-evolving center (OEC) extrinsic components (5); Photosynthesis > photophosphorylation > photosystem II > PS-II complex > component PsbH (6); Photosynthesis > photophosphorylation > photosystem II > PS-II complex > component PsbJ (4); Photosynthesis > photophosphorylation > photosystem II > PS-II complex > component PsbK (9); Photosynthesis > photophosphorylation > photosystem II > PS-II complex > component PsbL (1); Photosynthesis > photophosphorylation > photosystem II > PS-II complex > component PsbR (6)
